Predicted complex PAGE2B-RAET1L-ZDHHC23
Organism: Homo sapiens
Complex Portal accession: CPX-14131

Components:
PAGE2B (Putative G antigen family E member 3, UniProt Q5JRK9)
RAET1L (UL16-binding protein 6, UniProt Q5VY80)
ZDHHC23 (Palmitoyltransferase ZDHHC23, UniProt Q8IYP9)

hu.MAP: huMAP3_12085.1
Evidence: machine learning method evidence used in automatic assertion (ECO:0008004)